Protein homeostasis > ubiquitin-proteasome system > ubiquitin-fold protein deconjugation > RUB deconjugation > deneddylase activities
Chenopodium quinoa, MapMan bin assignment (MapMan store resource 546)

Identifier: 19.2.3.3.2
Parent bin: Protein homeostasis > ubiquitin-proteasome system > ubiquitin-fold protein deconjugation > RUB deconjugation
Child terms with annotated genes: Protein homeostasis > ubiquitin-proteasome system > ubiquitin-fold protein deconjugation > RUB deconjugation > deneddylase activities > hydrolase (UCH1/2) (2); Protein homeostasis > ubiquitin-proteasome system > ubiquitin-fold protein deconjugation > RUB deconjugation > deneddylase activities > hydrolase (UCH3) (2); Protein homeostasis > ubiquitin-proteasome system > ubiquitin-fold protein deconjugation > RUB deconjugation > deneddylase activities > deneddylase (DEN1) (7)

Protein homeostasis > ubiquitin-proteasome system > ubiquitin-fold protein deconjugation > RUB deconjugation > deneddylase activities > hydrolase (UCH1/2) (2):
aur62010849-ra, aur62019848-ra

Protein homeostasis > ubiquitin-proteasome system > ubiquitin-fold protein deconjugation > RUB deconjugation > deneddylase activities > hydrolase (UCH3) (2):
- aur62007134-ra
- aur62018878-ra

Protein homeostasis > ubiquitin-proteasome system > ubiquitin-fold protein deconjugation > RUB deconjugation > deneddylase activities > deneddylase (DEN1) (7):
aur62002202-ra aur62003115-ra aur62008635-ra aur62015500-ra aur62025117-ra aur62032911-ra aur62037165-ra
